7,8-dihydroneopterin triphosphate biosynthesis in Succiniclasticum ruminis

Class: Cofactor biosynthesis. Proteins placed by automatic annotation (unreviewed entries).

Sub-pathway: 7,8-dihydroneopterin triphosphate from GTP
Step 1 of 1: GTP cyclohydrolase I (EC 3.5.4.16). Genes: folE2 (SAMN04487864_11084, A0A1G6MQE6)
  GTP + H2O = 7,8-dihydroneopterin 3'-triphosphate + formate + H(+) [RHEA:17473]
